Organism: Luteolibacter luteus G-1-1-1, genome GCF_012913485.1 (Verrucomicrobiota); 5 of 5 orthologous groups of one pathway present.

- GcvP1, Glycine cleavage system protein P (pyridoxal-binding), N-terminal domain (COG0403; EC 1.4.4.2): HHL09_RS23290 (WP_169457069.1, 942 aa)
  N(6)-[(R)-lipoyl]-L-lysyl-[glycine-cleavage complex H protein] + glycine + H(+) = N(6)-[(R)-S(8)-aminomethyldihydrolipoyl]-L-lysyl-[glycine-cleavage complex H protein] + CO2
- GcvP2, Glycine cleavage system protein P (pyridoxal-binding), C-terminal domain (COG1003; EC 1.4.4.2): HHL09_RS23290 (WP_169457069.1, 942 aa)
  N(6)-[(R)-lipoyl]-L-lysyl-[glycine-cleavage complex H protein] + glycine + H(+) = N(6)-[(R)-S(8)-aminomethyldihydrolipoyl]-L-lysyl-[glycine-cleavage complex H protein] + CO2
- GcvT, Glycine cleavage system protein T (aminomethyltransferase) (COG0404; EC 2.1.2.10): HHL09_RS21750 (WP_205760910.1, 364 aa)
  N(6)-[(R)-S(8)-aminomethyldihydrolipoyl]-L-lysyl-[protein] + (6S)-5,6,7,8-tetrahydrofolate = N(6)-[(R)-dihydrolipoyl]-L-lysyl-[protein] + (6R)-5,10-methylene-5,6,7,8-tetrahydrofolate + NH4(+)
- GcvH, Glycine cleavage system protein H (lipoate-binding) (COG0509): HHL09_RS21755 (WP_169456751.1, 125 aa)
- Lpd, Dihydrolipoyl dehydrogenase (COG1249; EC 1.8.1.4): HHL09_RS11630 (WP_169454805.1, 472 aa), HHL09_RS12925 (WP_169455049.1, 460 aa)
  N(6)-[(R)-dihydrolipoyl]-L-lysyl-[protein] + NAD(+) = N(6)-[(R)-lipoyl]-L-lysyl-[protein] + NADH + H(+)

Pathway or system: Glycine cleavage.
